Organism: Glycine max
Source: SoyCyc table of 20230103 (computationally predicted pathway/genome database)

Reactions in order:
1. ATP + β-D-fructofuranose 6-phosphate => H+ + ADP + β-D-fructofuranose 1,6-bisphosphate (EC 2.7.1.11)
   enzyme: 6-phosphofructokinase, encoded by Glyma.04G086900, Glyma.20G195733, Glyma.02G040301, Glyma.12G016500, Glyma.10G194300, Glyma.08G031700, Glyma.08G199800, Glyma.08G280700, Glyma.01G024800, Glyma.01G005400, Glyma.15G020900, Glyma.07G269500, Glyma.07G014300, Glyma.07G126400, Glyma.11G108900, Glyma.13G353400, Glyma.05G224900, Glyma.06G088600, Glyma.18G145500
2. β-D-fructofuranose 6-phosphate + diphosphate => H+ + phosphate + β-D-fructofuranose 1,6-bisphosphate (EC 2.7.1.90)
   enzyme: diphosphate:fructose-6-phosphate 1-phosphotransferase, encoded by Glyma.17G010100, Glyma.17G156752, Glyma.20G007400, Glyma.02G169400, Glyma.10G128200, Glyma.15G112300, Glyma.07G263800, Glyma.07G160500, Glyma.09G007900, Glyma.14G096300
3. β-D-fructofuranose 1,6-bisphosphate <=> glycerone phosphate + D-glyceraldehyde 3-phosphate (EC 4.1.2.13)
   enzyme: fructose-bisphosphate aldolase, encoded by Glyma.04G008300, Glyma.20G122500, Glyma.02G222400, Glyma.02G303000, Glyma.12G037400, Glyma.12G153001, Glyma.10G268500, Glyma.10G066700, Glyma.11G111100, Glyma.11G111400, Glyma.13G151800, Glyma.14G010900, Glyma.14G189400, Glyma.03G191500
   follows step 1
4. glycerone phosphate <=> D-glyceraldehyde 3-phosphate (EC 5.3.1.1)
   enzyme: triose-phosphate isomerase, encoded by Glyma.10G059500, Glyma.15G038100, Glyma.13G336200, Glyma.13G146200, Glyma.03G185800, Glyma.19G186000
5. D-glyceraldehyde 3-phosphate + phosphate + NAD+ <=> H+ + 3-phospho-D-glyceroyl phosphate + NADH (EC 1.2.1.12)
   enzyme: glyceraldehyde-3-phosphate dehydrogenase, encoded by Glyma.16G081400, Glyma.04G193500, Glyma.04G193400, Glyma.11G247600, Glyma.05G073100, Glyma.06G172600, Glyma.06G172551, Glyma.06G172700, Glyma.03G092700, Glyma.19G078300, Glyma.18G009700
   follows step 3
6. 3-phospho-D-glyceroyl phosphate + ADP <=> 3-phospho-D-glycerate + ATP (EC 2.7.2.3)
   enzyme: phosphoglycerate kinase, encoded by Glyma.08G165400, Glyma.08G165500, Glyma.15G262100, Glyma.15G261900, Glyma.13G045400, Glyma.19G049732
7. D-glyceraldehyde 3-phosphate + NADP+ + H2O => 2 H+ + 3-phospho-D-glycerate + NADPH (EC 1.2.1.9)
   enzyme: NADP-dependent glyceraldehyde-3-phosphate dehydrogenase, encoded by Glyma.17G218200, Glyma.17G075300, Glyma.02G202500, Glyma.14G109150
   follows step 4
8. 3-phospho-D-glycerate <=> 2-phospho-D-glycerate (EC 5.4.2.12)
   enzyme: 2,3-bisphosphoglycerate-independent phosphoglycerate mutase, encoded by Glyma.09G270500, Glyma.03G146850, Glyma.18G219100, Glyma.18G279400
   follows step 6
9. 2-phospho-D-glycerate <=> phosphoenolpyruvate + H2O (EC 4.2.1.11)
   enzyme: enolase, encoded by Glyma.16G100866, Glyma.16G204600, Glyma.04G144300, Glyma.04G157000, Glyma.02G304200, Glyma.15G235300, Glyma.15G207833, Glyma.09G153900, Glyma.14G009600, Glyma.06G208200, Glyma.03G190500, Glyma.19G190900
10. H+ + phosphoenolpyruvate + ADP => pyruvate + ATP (EC 2.7.1.40)
   enzyme: pyruvate kinase, encoded by Glyma.16G152300, Glyma.16G173100, Glyma.20G211200, Glyma.20G189300, Glyma.20G164500, Glyma.20G024800, Glyma.20G136200, Glyma.02G071002, Glyma.02G165300, Glyma.02G071100, Glyma.02G165000, Glyma.10G065000, Glyma.10G178900, Glyma.10G227800, Glyma.10G255100, Glyma.10G201100, Glyma.01G200200, Glyma.07G224800, Glyma.11G041902, Glyma.09G126300, Glyma.13G149800, Glyma.05G000700, Glyma.05G095000, Glyma.05G079651, Glyma.03G189700, Glyma.19G000700, Glyma.19G190100

Genes (113): Glyma.04G086900, Glyma.20G195733, Glyma.02G040301, Glyma.12G016500, Glyma.10G194300, Glyma.08G031700, Glyma.08G199800, Glyma.08G280700, Glyma.01G024800, Glyma.01G005400, Glyma.15G020900, Glyma.07G269500, Glyma.07G014300, Glyma.07G126400, Glyma.11G108900, Glyma.13G353400, Glyma.05G224900, Glyma.06G088600, Glyma.18G145500, Glyma.17G010100, Glyma.17G156752, Glyma.20G007400, Glyma.02G169400, Glyma.10G128200, Glyma.15G112300, Glyma.07G263800, Glyma.07G160500, Glyma.09G007900, Glyma.14G096300, Glyma.04G008300, Glyma.20G122500, Glyma.02G222400, Glyma.02G303000, Glyma.12G037400, Glyma.12G153001, Glyma.10G268500, Glyma.10G066700, Glyma.11G111100, Glyma.11G111400, Glyma.13G151800, Glyma.14G010900, Glyma.14G189400, Glyma.03G191500, Glyma.10G059500, Glyma.15G038100, Glyma.13G336200, Glyma.13G146200, Glyma.03G185800, Glyma.19G186000, Glyma.16G081400, Glyma.04G193500, Glyma.04G193400, Glyma.11G247600, Glyma.05G073100, Glyma.06G172600, Glyma.06G172551, Glyma.06G172700, Glyma.03G092700, Glyma.19G078300, Glyma.18G009700, Glyma.08G165400, Glyma.08G165500, Glyma.15G262100, Glyma.15G261900, Glyma.13G045400, Glyma.19G049732, Glyma.17G218200, Glyma.17G075300, Glyma.02G202500, Glyma.14G109150, Glyma.09G270500, Glyma.03G146850, Glyma.18G219100, Glyma.18G279400, Glyma.16G100866, Glyma.16G204600, Glyma.04G144300, Glyma.04G157000, Glyma.02G304200, Glyma.15G235300, Glyma.15G207833, Glyma.09G153900, Glyma.14G009600, Glyma.06G208200, Glyma.03G190500, Glyma.19G190900, Glyma.16G152300, Glyma.16G173100, Glyma.20G211200, Glyma.20G189300, Glyma.20G164500, Glyma.20G024800, Glyma.20G136200, Glyma.02G071002, Glyma.02G165300, Glyma.02G071100, Glyma.02G165000, Glyma.10G065000, Glyma.10G178900, Glyma.10G227800, Glyma.10G255100, Glyma.10G201100, Glyma.01G200200, Glyma.07G224800, Glyma.11G041902, Glyma.09G126300, Glyma.13G149800, Glyma.05G000700, Glyma.05G095000, Glyma.05G079651, Glyma.03G189700, Glyma.19G000700, Glyma.19G190100

The pathway described above is: glycolysis IV (plant cytosol)

Identifier: PWY-1042
Synonyms: glycolysis 4
Pathway class: Glycolysis
Part of: superpathway of cytosolic glycolysis (plants), pyruvate dehydrogenase and TCA cycle
Linked pathways: β-D-fructofuranose 6-phosphate -> sucrose degradation III (sucrose invertase)
Evidence in the reference record: computational

Summary (from the reference record of this pathway):
General Background Glycolysis, which was first studied as a pathway for the utilization of glucose, is one of the components of central metabolism, the other two being the pentose phosphate pathway and the TCA cycle II (plants and fungi). As such, its functioning is essential under all conditions of growth because it produces six (β-D-glucose 6-phosphate, β-D-fructofuranose 6-phosphate, glycerone phosphate, 3-phospho-D-glycerate, phosphoenolpyruvate, and pyruvate) of the 13 precursor metabolites that are the starting materials for the biosynthesis of building blocks for macromolecules and other needed small molecules. Glycolysis can be found, if at least in part, in all organisms. Glycolysis has evolved as a catabolic anaerobic pathway that fulfills two essential functions: i) it oxidizes hexoses to generate ATP, reductants and pyruvate, and ii) it is an amphibolic pathway (pathway that involves both catabolism and anabolism) because it can reversibly produce hexoses from various low-molecular weight molecules. Because various degradation pathways feed into glycolysis at many different points, glycolysis or portions of it run in the forward or reverse direction, depending on the carbon source being utilized, in order to satisfy the cell's need for precursor metabolites. This switching of direction is possible because all but two of the enzymatic reactions comprising glycolysis are reversible, and the conversions catalyzed by the two exceptions are rendered functionally reversible by other enzymes (fructose-1,6-bisphosphatase I and phosphoenolpyruvate synthetase) that catalyze different irreversible reactions flowing in the opposite direction. About This Pathway In plants, glycolysis is the predominant pathway fueling respiration (see TCA cycle I (prokaryotic)) because, unlike animal mitochondria, plant mitochondria rarely respire fatty acids. In plants, this pathway occurs in two different subcellular locations: the cytosol and plastids, which are the sites of sucrose degradation III (sucrose invertase) and starch degradation I, respectively. Whereas the plastidic glycolysis pathway (see glycolysis I (from glucose 6-phosphate)) is identical to the conventional microbial glycolysis, the cytosolic pathway (i.e. this pathway) is slightly modified. These pathways can interact with one another though the action of highly selective transporters present in the inner plastid envelope. In chloroplasts in the dark, as well as in plastids of non-photosynthetic tissues, the primary function of glycolysis I (from glucose 6-phosphate) is the degradation of starch to generate carbon skeletons, reductants and ATP for anabolic pathways such as that of fatty acid biosynthesis initiation I via pyruvate decarboxylation to acetyl CoA. In the cytosol, the same products are generated from the degradation of sucrose. In the cytosol, there are two alternative reactions to the plastidic pathway: EC 2.7.1.90 and EC 1.2.1.9. The former represents an alternative to EC 2.7.1.11; this reaction utilizes diphosphate rather than ATP to convert β-D-fructofuranose 6-phosphate to β-D-fructofuranose 1,6-bisphosphate. The plant cytosol lacks soluble inorganic alkaline pyrophosphatases (PPiases) and, consequently, contains higher concentrations of diphosphate (up to 0.3 mM ). It has been proposed that the utilization of pyrophosphate rather than that of ATP in glycolysis is favored under nutritional Pi deprivation or oxygen deficiency [PMID 15012287]. The latter reaction, EC 1.2.1.9, provides a bypass between D-glyceraldehyde 3-phosphate and 3-phospho-D-glycerate, which allows for their conversion without phosphorylation by a non-phosphorylating glyceraldehyde 3-P dehydrogenase [PMID 15012287, 16927206]. This reaction produces NADPH but not ATP.
